Butanoate metabolism in unclassified Bacteroides (metagenomic species pangenome msp_0875)
Subsystem of Gut microbiome atlas model msp_0875, a genome-scale metabolic model of unclassified Bacteroides (metagenomic species pangenome msp_0875). It holds 6 reactions.
The model file names no subsystems; reactions are grouped by the subsystem or pathway that their identifiers have in BiGG, VMH, KEGG or MetaCyc, so a group may be only a fragment of its pathway.

1. Butanoyl-CoA:orthophosphate butanoyltransferase (rxn00871), EC 2.3.1.19
   Phosphate + H+ + Butyryl-CoA <=> CoA + Butanoylphosphate  (cytosol)

2. ATP:butyrate 1-phosphotransferase (rxn01236), EC 2.7.2.7
   ADP + Butanoylphosphate => ATP + H+ + Butyrate  (cytosol)

3. 4-Hydroxybutanoate:NAD+ oxidoreductase (rxn01201), EC 1.1.1.61
   NADH + H+ + 4-Oxobutanoate => NAD + 4-Hydroxybutanoate  (cytosol)

4. acetyl-CoA: 4-hydroxybutanoate CoA transferase (rxn03641), EC 2.8.3.-
   Acetyl-CoA + 4-Hydroxybutanoate <=> Acetate + 4-Hydroxybutyryl-CoA  (cytosol)

5. 4-hydroxybutyryl-CoA dehydratase (rxn03642), EC 4.2.1.120
   4-Hydroxybutyryl-CoA <=> H2O + 3-Butenoyl-CoA  (cytosol)

6. Vinylacetyl-CoA delta3-delta2-isomerase (rxn02171), EC 5.3.3.3
   3-Butenoyl-CoA <=> Crotonyl-CoA  (cytosol)